Organism: Alterirhizorhabdus solaris. Proteins placed by automatic annotation (unreviewed entries).

Sub-pathway: N(2)-acetyl-L-ornithine from L-glutamate
Step 2 of 4: acetylglutamate kinase (EC 2.7.2.8). Genes: argB (FOY91_19350, A0A558QT99)
  N-acetyl-L-glutamate + ATP = N-acetyl-L-glutamyl 5-phosphate + ADP [RHEA:14629]
Step 3 of 4: N-acetyl-gamma-glutamyl-phosphate reductase (EC 1.2.1.38). Genes: argC (FOY91_18475, A0A558QU83)
  N-acetyl-L-glutamate 5-semialdehyde + phosphate + NADP(+) = N-acetyl-L-glutamyl 5-phosphate + NADPH + H(+) [RHEA:21588]
Step 4 of 4: acetylornithine transaminase (EC 2.6.1.11). Genes: argD (FOY91_08095, A0A558R6L7)
  N(2)-acetyl-L-ornithine + 2-oxoglutarate = N-acetyl-L-glutamate 5-semialdehyde + L-glutamate [RHEA:18049]

Sub-pathway: carbamoyl phosphate from bicarbonate
Step 1 of 1: carbamoyl-phosphate synthase (glutamine-hydrolyzing) (EC 6.3.5.5). Genes: carA (FOY91_16475, A0A558QWQ7)
  hydrogencarbonate + L-glutamine + 2 ATP + H2O = carbamoyl phosphate + L-glutamate + 2 ADP + phosphate + 2 H(+) [RHEA:18633]
  L-glutamine + H2O = L-glutamate + NH4(+) [RHEA:15889]
Step 1 of 1: carbamoyl-phosphate synthase (glutamine-hydrolyzing) (EC 6.3.5.5); carbamoyl-phosphate synthase (ammonia) (EC 6.3.4.16). Genes: carB (FOY91_16485, A0A558QWW2)
  hydrogencarbonate + L-glutamine + 2 ATP + H2O = carbamoyl phosphate + L-glutamate + 2 ADP + phosphate + 2 H(+) [RHEA:18633]
  hydrogencarbonate + NH4(+) + 2 ATP = carbamoyl phosphate + 2 ADP + phosphate + 2 H(+) [RHEA:18029]

Sub-pathway: L-arginine from L-ornithine and carbamoyl phosphate
Step 2 of 3: argininosuccinate synthase (EC 6.3.4.5). Genes: argG (FOY91_05315, A0A558R9V6)
  L-citrulline + L-aspartate + ATP = 2-(N(omega)-L-arginino)succinate + AMP + diphosphate + H(+) [RHEA:10932]
Step 3 of 3: argininosuccinate lyase (EC 4.3.2.1). Genes: argH (FOY91_12505, A0A558R1J3)
  2-(N(omega)-L-arginino)succinate = fumarate + L-arginine [RHEA:24020]

Pathway: L-arginine biosynthesis (amino-acid biosynthesis) in Alterirhizorhabdus solaris.
